A KEGG organism pathway
Organism: Microcystis viridis (Prokaryotes > Bacteria > Cyanobacteriota > Microcystis)
Derived from the reference map by orthology, which does not show that the pathway is active here.

Reactions
- 5-Oxopentanoate <=> Glutarate. 5-Oxopentanoate + NAD+ + H2O <=> Glutarate + NADH + H+ (R02401, EC 1.2.1.20). Catalysed by succinate-semialdehyde dehydrogenase / glutarate-semialdehyde dehydrogenase: myaer102_02100.
- Acetoacetyl-CoA => Acetyl-CoA. 2 Acetyl-CoA <=> CoA + Acetoacetyl-CoA (R00238, EC 2.3.1.9). Catalysed by acetyl-CoA C-acetyltransferase: phaA (myaer102_23300).
- Enzyme N6-(dihydrolipoyl)lysine => Enzyme N6-(lipoyl)lysine. Enzyme N6-(dihydrolipoyl)lysine + NAD+ <=> Enzyme N6-(lipoyl)lysine + NADH + H+ (R07618, EC 1.8.1.4). Catalysed by dihydrolipoyl dehydrogenase: myaer102_23670.
- 4-Trimethylammoniobutanal => 4-Trimethylammoniobutanoate. 4-Trimethylammoniobutanal + NAD+ + H2O <=> 4-Trimethylammoniobutanoate + NADH + H+ (R03283, EC 1.2.1.3). Catalysed by aldehyde dehydrogenase (NAD+): myaer102_37070.

Name of this pathway: Lysine degradation - Microcystis viridis
KEGG pathway mvz00310
Class: Metabolism > Amino acid metabolism
